A KEGG organism pathway
Organism: Auxenochlorella protothecoides (Eukaryotes > Plants > Green algae > Trebouxiophyceae)
Derived from the reference map by orthology, which does not show that the pathway is active here.

Reaction sequence 1 (genes listed for only part of it)
1. Keratan sulfate => (Gal)2 (GlcNAc)2 (S)3. Reaction R07805. No gene is listed for this step.
2. (Gal)2 (GlcNAc)2 (S)3 => (Gal)2 (GlcNAc)2 (S)2. Reaction R07806. No gene is listed for this step.
3. (Gal)2 (GlcNAc)2 (S)2 => (Gal)1 (GlcNAc)2 (S)2. G01977 + H2O <=> G13073 + D-Galactose (R07807, EC 3.2.1.23). Catalysed by beta-galactosidase: F751_2864.
4. (Gal)1 (GlcNAc)2 (S)2 => (Gal)1 (GlcNAc)2 (S)1. Reaction R07808. No gene is listed for this step.
5. (Gal)1 (GlcNAc)2 (S)1 => (Gal)1 (GlcNAc)1 (S)1. G13074 + H2O <=> G01391 + N-Acetyl-D-glucosamine (R07809, EC 3.2.1.52). Catalysed by hexosaminidase: F751_0467.
* Alternative to steps 4-5: (Gal)1 (GlcNAc)2 (S)2 => (Gal)1 (GlcNAc)1 (S)1. G13073 + H2O <=> G01391 + N-Acetyl-D-glucosamine 6-sulfate (R07810, EC 3.2.1.52). Catalysed by hexosaminidase: F751_0467.

Compounds on the reference map, across all species
Dermatan sulfate; Keratan sulfate; Chondroitin 4-sulfate; Heparan sulfate; (GlcA)2 (GlcNAc)2; (GlcA)1 (GlcNAc)2; DWA-2; (Gal)1 (GlcNAc)1 (S)1; (Gal)2 (GlcNAc)2 (S)3; (Gal)2 (GlcNAc)2 (S)2; (GlcA)1 (GlcNAc)1; (GlcA)1 (GlcNAc)1 (S)1; (GlcA)1 (GlcNAc)1; Hyaluronic acid; (GalNAc)2 (GlcA)1 (S)2; (GlcA)2 (GlcN)1 (GlcNAc)1 (LIdoA)1 (S)4; (GlcA)2 (GlcN)1 (GlcNAc)1 (LIdoA)1 (S)3; (GlcA)2 (GlcN)1 (GlcNAc)1 (S)3; (GlcA)2 (GlcN)1 (GlcNAc)1 (S)2; (GlcA)2 (GlcNAc)2 (S)2; (GlcA)2 (GlcNAc)1 (S)2; (GlcA)2 (GlcNAc)1 (S)1; (GalNAc)2 (GlcA)1 (LIdoA)1 (S)3; (GalNAc)2 (GlcA)1 (LIdoA)1 (S)2; (GalNAc)2 (GlcA)1 (S)1; (Gal)1 (GlcNAc)2 (S)2; (Gal)1 (GlcNAc)2 (S)1

This pathway is Glycosaminoglycan degradation - Auxenochlorella protothecoides.
KEGG pathway apro00531
Class: Metabolism > Glycan biosynthesis and metabolism
